# Photosynthesis > photophosphorylation > photosystem II > assembly > assembly factor (LPA3)

Organism: Gossypium hirsutum
Source: MapMan bin assignment (PLAZA 5.0)

Genes assigned to this bin (2):
- Gohir.D05G119800
- Gohir.A05G118900

Identifier: 1.1.1.3.3
Parent bin: Photosynthesis > photophosphorylation > photosystem II > assembly
